A KEGG organism pathway
Organism: Marinomonas pontica (Prokaryotes > Bacteria > other Gammaproteobacteria > Marinomonas)
Genes are placed on KEGG's reference pathway by orthology. The organism may not use every step.
Only part of this genome's gene assignments is listed here.

## Reactions
Propenoyl-CoA <=> 3-Hydroxypropionyl-CoA. 3-Hydroxypropionyl-CoA <=> Propenoyl-CoA + H2O (R03045, EC 4.2.1.17). Catalysed by 3-hydroxyacyl-CoA dehydrogenase / enoyl-CoA hydratase / 3-hydroxybutyryl-CoA epimerase / enoyl-CoA isomerase: fadB (MACH16_11240).
3-Oxopropanoate => Acetyl-CoA. 3-Oxopropanoate + CoA + NAD+ <=> Acetyl-CoA + CO2 + NADH + H+ (R00705, EC 1.2.1.18, 1.2.1.27). Catalysed by malonate-semialdehyde dehydrogenase (acetylating) / methylmalonate-semialdehyde dehydrogenase: mmsA1 (MACH16_27010), mmsA-1 (MACH16_29340).
3-Oxopropanoate => Acetyl-CoA. 3-Oxopropanoate + CoA + NADP+ <=> Acetyl-CoA + CO2 + NADPH + H+ (R00706, EC 1.2.1.18). Catalysed by malonate-semialdehyde dehydrogenase (acetylating) / methylmalonate-semialdehyde dehydrogenase: mmsA1, mmsA-1.
Oxaloacetate + Propanoyl-CoA <=> 2-Methylcitrate. 2-Methylcitrate + CoA <=> Propanoyl-CoA + Oxaloacetate + H2O (R00931, EC 2.3.3.5). Catalysed by 2-methylcitrate synthase: MACH16_06750.
2-Methylcitrate => (Z)-But-2-ene-1,2,3-tricarboxylate. 2-Methylcitrate <=> (Z)-But-2-ene-1,2,3-tricarboxylate + H2O (R04424, EC 4.2.1.79). Catalysed by 2-methylcitrate dehydratase: prpD (MACH16_06740).
(Z)-But-2-ene-1,2,3-tricarboxylate <=> (2S,3R)-3-Hydroxybutane-1,2,3-tricarboxylate. (2S,3R)-3-Hydroxybutane-1,2,3-tricarboxylate <=> (Z)-But-2-ene-1,2,3-tricarboxylate + H2O (R04425, EC 4.2.1.99). Catalysed by aconitate hydratase 2 / 2-methylisocitrate dehydratase: acnB (MACH16_14560).
(2S,3R)-3-Hydroxybutane-1,2,3-tricarboxylate <=> Succinate. (2S,3R)-3-Hydroxybutane-1,2,3-tricarboxylate <=> Pyruvate + Succinate (R00409, EC 4.1.3.30). Catalysed by isocitrate/methylisocitrate lyase: MACH16_08190; methylisocitrate lyase: prpB (MACH16_06760).
Propanoyl-CoA <=> Propionyladenylate. Propionyladenylate + CoA <=> AMP + Propanoyl-CoA (R00926, EC 6.2.1.1). Catalysed by acetyl-CoA synthetase: acs (MACH16_21570).
Propionyladenylate <=> Propanoate. ATP + Propanoate <=> Diphosphate + Propionyladenylate (R01354, EC 6.2.1.1). Catalysed by acetyl-CoA synthetase: acs.
Propanoyl phosphate <=> Propanoyl-CoA. Propanoyl-CoA + Orthophosphate <=> Propanoyl phosphate + CoA (R00921, EC 2.3.1.8). Catalysed by phosphate acetyltransferase: pta (MACH16_16770).
Enzyme N6-(dihydrolipoyl)lysine => Enzyme N6-(lipoyl)lysine. Enzyme N6-(dihydrolipoyl)lysine + NAD+ <=> Enzyme N6-(lipoyl)lysine + NADH + H+ (R07618, EC 1.8.1.4). Catalysed by dihydrolipoyl dehydrogenase: MACH16_00730, lpdG (MACH16_19700).
Propanoate <=> Propanoyl-CoA. Acetyl-CoA + Propanoate <=> Acetate + Propanoyl-CoA (R00928, EC 2.8.3.1). Catalysed by propionate CoA-transferase: MACH16_21750.
Propanoate <=> Propanoyl phosphate. ATP + Propanoate <=> ADP + Propanoyl phosphate (R01353, EC 2.7.2.1). Catalysed by acetate kinase: ackA (MACH16_16760).
Propenoyl-CoA => Propanoyl-CoA. Propanoyl-CoA + NADP+ <=> Propenoyl-CoA + NADPH + H+ (R00919, EC 1.3.1.-). Catalysed by acrylyl-CoA reductase (NADPH): MACH16_32220.
3-Oxopropanoate <=> beta-Alanine. L-Alanine + 3-Oxopropanoate <=> Pyruvate + beta-Alanine (R00907, EC 2.6.1.18). Catalysed by beta-alanine--pyruvate transaminase: MACH16_10870.
beta-Alanine <=> 3-Oxopropanoate. beta-Alanine + 2-Oxoglutarate <=> 3-Oxopropanoate + L-Glutamate (R00908, EC 2.6.1.19). Catalysed by 4-aminobutyrate aminotransferase / (S)-3-amino-2-methylpropionate transaminase / 5-aminovalerate transaminase: MACH16_00620.
Acetyl-CoA => Malonyl-CoA. ATP + Acetyl-CoA + HCO3- <=> ADP + Orthophosphate + Malonyl-CoA (R00742, EC 6.4.1.2). Catalysed by acetyl-CoA carboxylase, biotin carboxylase subunit: accC (MACH16_21330); acetyl-CoA carboxylase carboxyl transferase subunit alpha: accA (MACH16_08830); acetyl-CoA carboxylase carboxyl transferase subunit beta: accD (MACH16_14100); acetyl-CoA carboxylase biotin carboxyl carrier protein: accB (MACH16_21320).
(S)-Methylmalonate semialdehyde => Propanoyl-CoA. (S)-Methylmalonate semialdehyde + CoA + NAD+ <=> Propanoyl-CoA + CO2 + NADH + H+ (R00935, EC 1.2.1.27). Catalysed by malonate-semialdehyde dehydrogenase (acetylating) / methylmalonate-semialdehyde dehydrogenase: mmsA1, mmsA-1.
Succinate <=> Succinyl-CoA. ATP + Succinate + CoA <=> ADP + Orthophosphate + Succinyl-CoA (R00405, EC 6.2.1.5). Catalysed by succinyl-CoA synthetase alpha subunit: sucD (MACH16_19680); succinyl-CoA synthetase beta subunit: sucC (MACH16_19690).
Glycerone phosphate => Methylglyoxal. Glycerone phosphate <=> Methylglyoxal + Orthophosphate (R01016, EC 4.2.3.3). Catalysed by methylglyoxal synthase: mgsA (MACH16_07250).
(S)-Lactate <=> Lactoyl-CoA. Lactoyl-CoA + Propanoate <=> (S)-Lactate + Propanoyl-CoA (R01449, EC 2.8.3.1). Catalysed by propionate CoA-transferase: MACH16_21750.

The pathway described above: Propanoate metabolism - Marinomonas pontica
KEGG pathway mpon00640
Class: Metabolism > Carbohydrate metabolism

## Modules complete in this genome
Methylcitrate cycle (M00982)
